ecModel (Yeast-Species-GEMs, ec_Naumovozyma_castellii_GEM): Glycerophospholipid metabolism (part 3 of 7)
Organism: Naumovozyma castellii
809 reactions and 38 genes.

257. PE phospholipase A2 (1-16:0, 2-16:1), lipid particle (r_3324), EC 3.1.1.3
   H2O + phosphatidylethanolamine (1-16:0, 2-16:1) -> H+ + palmitoleate + 1-acylglycerophosphoethanolamine (16:0)  (lipid particle)
   Genes: NCAS0G00340

258. PE phospholipase A2 (1-16:1, 2-16:1), lipid particle (r_3325), EC 3.1.1.3
   H2O + phosphatidylethanolamine (1-16:1, 2-16:1) -> H+ + palmitoleate + 1-acylglycerophosphoethanolamine (16:1)  (lipid particle)
   Genes: NCAS0G00340

259. PE phospholipase A2 (1-18:0, 2-16:1), lipid particle (r_3326), EC 3.1.1.3
   H2O + phosphatidylethanolamine (1-18:0, 2-16:1) -> H+ + palmitoleate + 1-acylglycerophosphoethanolamine (18:0)  (lipid particle)
   Genes: NCAS0G00340

260. PE phospholipase A2 (1-18:1, 2-16:1), lipid particle (r_3327), EC 3.1.1.3
   H2O + phosphatidylethanolamine (1-18:1, 2-16:1) -> H+ + palmitoleate + 1-acylglycerophosphoethanolamine (18:1)  (lipid particle)
   Genes: NCAS0G00340

261. PE phospholipase A2 (1-16:0, 2-18:1), lipid particle (r_3328), EC 3.1.1.3
   H2O + phosphatidylethanolamine (1-16:0, 2-18:1) -> H+ + oleate + 1-acylglycerophosphoethanolamine (16:0)  (lipid particle)
   Genes: NCAS0G00340

262. PE phospholipase A2 (1-16:1, 2-18:1), lipid particle (r_3329), EC 3.1.1.3
   H2O + phosphatidylethanolamine (1-16:1, 2-18:1) -> H+ + oleate + 1-acylglycerophosphoethanolamine (16:1)  (lipid particle)
   Genes: NCAS0G00340

263. PE phospholipase A2 (1-18:0, 2-18:1), lipid particle (r_3330), EC 3.1.1.3
   H2O + phosphatidylethanolamine (1-18:0, 2-18:1) -> H+ + oleate + 1-acylglycerophosphoethanolamine (18:0)  (lipid particle)
   Genes: NCAS0G00340

264. PE phospholipase A2 (1-18:1, 2-18:1), lipid particle (r_3331), EC 3.1.1.3
   H2O + phosphatidylethanolamine (1-18:1, 2-18:1) -> H+ + oleate + 1-acylglycerophosphoethanolamine (18:1)  (lipid particle)
   Genes: NCAS0G00340

265. glycerol-3-phosphate dehydrogenase (NAD) (No1) (r_0491No1)
   dihydroxyacetone phosphate + H+ + NADH + 7.1225e-07 prot_G0VK39 -> glycerol 3-phosphate + NAD  (cytoplasm)
   Genes: NCAS0I02050

266. PS decarboxylase (1-16:0, 2-16:1), mitochondrial membrane (No1) (r_2464No1)
   H+ [mitochondrial membrane] + phosphatidyl-L-serine (1-16:0, 2-16:1) [mitochondrial membrane] + 0.0052083 prot_G0VI51 [cytoplasm] -> carbon dioxide [mitochondrial membrane] + phosphatidylethanolamine (1-16:0, 2-16:1) [mitochondrial membrane]
   Genes: PSD1

267. PS decarboxylase (1-16:1, 2-16:1), mitochondrial membrane (No1) (r_2465No1)
   H+ [mitochondrial membrane] + phosphatidyl-L-serine (1-16:1, 2-16:1) [mitochondrial membrane] + 0.0052083 prot_G0VI51 [cytoplasm] -> carbon dioxide [mitochondrial membrane] + phosphatidylethanolamine (1-16:1, 2-16:1) [mitochondrial membrane]
   Genes: PSD1

268. PS decarboxylase (1-18:0, 2-16:1), mitochondrial membrane (No1) (r_2466No1)
   H+ [mitochondrial membrane] + phosphatidyl-L-serine (1-18:0, 2-16:1) [mitochondrial membrane] + 0.0052083 prot_G0VI51 [cytoplasm] -> carbon dioxide [mitochondrial membrane] + phosphatidylethanolamine (1-18:0, 2-16:1) [mitochondrial membrane]
   Genes: PSD1

269. PS decarboxylase (1-18:1, 2-16:1), mitochondrial membrane (No1) (r_2467No1)
   H+ [mitochondrial membrane] + phosphatidyl-L-serine (1-18:1, 2-16:1) [mitochondrial membrane] + 0.0052083 prot_G0VI51 [cytoplasm] -> carbon dioxide [mitochondrial membrane] + phosphatidylethanolamine (1-18:1, 2-16:1) [mitochondrial membrane]
   Genes: PSD1

270. PS decarboxylase (1-16:0, 2-18:1), mitochondrial membrane (No1) (r_2468No1)
   H+ [mitochondrial membrane] + phosphatidyl-L-serine (1-16:0, 2-18:1) [mitochondrial membrane] + 0.0052083 prot_G0VI51 [cytoplasm] -> carbon dioxide [mitochondrial membrane] + phosphatidylethanolamine (1-16:0, 2-18:1) [mitochondrial membrane]
   Genes: PSD1

271. PS decarboxylase (1-16:1, 2-18:1), mitochondrial membrane (No1) (r_2469No1)
   H+ [mitochondrial membrane] + phosphatidyl-L-serine (1-16:1, 2-18:1) [mitochondrial membrane] + 0.0052083 prot_G0VI51 [cytoplasm] -> carbon dioxide [mitochondrial membrane] + phosphatidylethanolamine (1-16:1, 2-18:1) [mitochondrial membrane]
   Genes: PSD1

272. PS decarboxylase (1-18:0, 2-18:1), mitochondrial membrane (No1) (r_2470No1)
   H+ [mitochondrial membrane] + phosphatidyl-L-serine (1-18:0, 2-18:1) [mitochondrial membrane] + 0.0052083 prot_G0VI51 [cytoplasm] -> carbon dioxide [mitochondrial membrane] + phosphatidylethanolamine (1-18:0, 2-18:1) [mitochondrial membrane]
   Genes: PSD1

273. PS decarboxylase (1-18:1, 2-18:1), mitochondrial membrane (No1) (r_2471No1)
   H+ [mitochondrial membrane] + phosphatidyl-L-serine (1-18:1, 2-18:1) [mitochondrial membrane] + 0.0052083 prot_G0VI51 [cytoplasm] -> carbon dioxide [mitochondrial membrane] + phosphatidylethanolamine (1-18:1, 2-18:1) [mitochondrial membrane]
   Genes: PSD1

274. PS decarboxylase (1-16:0, 2-16:1), Golgi membrane (No1) (r_2472No1)
   phosphatidyl-L-serine (1-16:0, 2-16:1) [Golgi membrane] + H+ [Golgi membrane] + 0.0052083 prot_G0V709 [cytoplasm] -> carbon dioxide [Golgi membrane] + phosphatidylethanolamine (1-16:0, 2-16:1) [Golgi membrane]
   Genes: PSD2

275. PS decarboxylase (1-16:1, 2-16:1), Golgi membrane (No1) (r_2473No1)
   H+ [Golgi membrane] + phosphatidyl-L-serine (1-16:1, 2-16:1) [Golgi membrane] + 0.0052083 prot_G0V709 [cytoplasm] -> carbon dioxide [Golgi membrane] + phosphatidylethanolamine (1-16:1, 2-16:1) [Golgi membrane]
   Genes: PSD2

276. PS decarboxylase (1-18:0, 2-16:1), Golgi membrane (No1) (r_2474No1)
   H+ [Golgi membrane] + phosphatidyl-L-serine (1-18:0, 2-16:1) [Golgi membrane] + 0.0052083 prot_G0V709 [cytoplasm] -> carbon dioxide [Golgi membrane] + phosphatidylethanolamine (1-18:0, 2-16:1) [Golgi membrane]
   Genes: PSD2

277. PS decarboxylase (1-18:1, 2-16:1), Golgi membrane (No1) (r_2475No1)
   H+ [Golgi membrane] + phosphatidyl-L-serine (1-18:1, 2-16:1) [Golgi membrane] + 0.0052083 prot_G0V709 [cytoplasm] -> carbon dioxide [Golgi membrane] + phosphatidylethanolamine (1-18:1, 2-16:1) [Golgi membrane]
   Genes: PSD2

278. PS decarboxylase (1-16:0, 2-18:1), Golgi membrane (No1) (r_2476No1)
   H+ [Golgi membrane] + phosphatidyl-L-serine (1-16:0, 2-18:1) [Golgi membrane] + 0.0052083 prot_G0V709 [cytoplasm] -> carbon dioxide [Golgi membrane] + phosphatidylethanolamine (1-16:0, 2-18:1) [Golgi membrane]
   Genes: PSD2

279. PS decarboxylase (1-16:1, 2-18:1), Golgi membrane (No1) (r_2477No1)
   H+ [Golgi membrane] + phosphatidyl-L-serine (1-16:1, 2-18:1) [Golgi membrane] + 0.0052083 prot_G0V709 [cytoplasm] -> carbon dioxide [Golgi membrane] + phosphatidylethanolamine (1-16:1, 2-18:1) [Golgi membrane]
   Genes: PSD2

280. PS decarboxylase (1-18:0, 2-18:1), Golgi membrane (No1) (r_2478No1)
   H+ [Golgi membrane] + phosphatidyl-L-serine (1-18:0, 2-18:1) [Golgi membrane] + 0.0052083 prot_G0V709 [cytoplasm] -> carbon dioxide [Golgi membrane] + phosphatidylethanolamine (1-18:0, 2-18:1) [Golgi membrane]
   Genes: PSD2

281. PS decarboxylase (1-18:1, 2-18:1), Golgi membrane (No1) (r_2479No1)
   H+ [Golgi membrane] + phosphatidyl-L-serine (1-18:1, 2-18:1) [Golgi membrane] + 0.0052083 prot_G0V709 [cytoplasm] -> carbon dioxide [Golgi membrane] + phosphatidylethanolamine (1-18:1, 2-18:1) [Golgi membrane]
   Genes: PSD2

282. PS decarboxylase (1-16:0, 2-16:1), vacuolar membrane (No1) (r_2480No1)
   phosphatidyl-L-serine (1-16:0, 2-16:1) [vacuolar membrane] + H+ [vacuolar membrane] + 0.0052083 prot_G0V709 [cytoplasm] -> carbon dioxide [vacuolar membrane] + phosphatidylethanolamine (1-16:0, 2-16:1) [vacuolar membrane]
   Genes: PSD2

283. PS decarboxylase (1-16:1, 2-16:1), vacuolar membrane (No1) (r_2481No1)
   H+ [vacuolar membrane] + phosphatidyl-L-serine (1-16:1, 2-16:1) [vacuolar membrane] + 0.0052083 prot_G0V709 [cytoplasm] -> carbon dioxide [vacuolar membrane] + phosphatidylethanolamine (1-16:1, 2-16:1) [vacuolar membrane]
   Genes: PSD2

284. PS decarboxylase (1-18:0, 2-16:1), vacuolar membrane (No1) (r_2482No1)
   H+ [vacuolar membrane] + phosphatidyl-L-serine (1-18:0, 2-16:1) [vacuolar membrane] + 0.0052083 prot_G0V709 [cytoplasm] -> carbon dioxide [vacuolar membrane] + phosphatidylethanolamine (1-18:0, 2-16:1) [vacuolar membrane]
   Genes: PSD2

285. PS decarboxylase (1-18:1, 2-16:1), vacuolar membrane (No1) (r_2483No1)
   H+ [vacuolar membrane] + phosphatidyl-L-serine (1-18:1, 2-16:1) [vacuolar membrane] + 0.0052083 prot_G0V709 [cytoplasm] -> carbon dioxide [vacuolar membrane] + phosphatidylethanolamine (1-18:1, 2-16:1) [vacuolar membrane]
   Genes: PSD2

286. PS decarboxylase (1-16:0, 2-18:1), vacuolar membrane (No1) (r_2484No1)
   H+ [vacuolar membrane] + phosphatidyl-L-serine (1-16:0, 2-18:1) [vacuolar membrane] + 0.0052083 prot_G0V709 [cytoplasm] -> carbon dioxide [vacuolar membrane] + phosphatidylethanolamine (1-16:0, 2-18:1) [vacuolar membrane]
   Genes: PSD2

287. PS decarboxylase (1-16:1, 2-18:1), vacuolar membrane (No1) (r_2485No1)
   H+ [vacuolar membrane] + phosphatidyl-L-serine (1-16:1, 2-18:1) [vacuolar membrane] + 0.0052083 prot_G0V709 [cytoplasm] -> carbon dioxide [vacuolar membrane] + phosphatidylethanolamine (1-16:1, 2-18:1) [vacuolar membrane]
   Genes: PSD2

288. PS decarboxylase (1-18:0, 2-18:1), vacuolar membrane (No1) (r_2486No1)
   H+ [vacuolar membrane] + phosphatidyl-L-serine (1-18:0, 2-18:1) [vacuolar membrane] + 0.0052083 prot_G0V709 [cytoplasm] -> carbon dioxide [vacuolar membrane] + phosphatidylethanolamine (1-18:0, 2-18:1) [vacuolar membrane]
   Genes: PSD2

289. PS decarboxylase (1-18:1, 2-18:1), vacuolar membrane (No1) (r_2487No1)
   H+ [vacuolar membrane] + phosphatidyl-L-serine (1-18:1, 2-18:1) [vacuolar membrane] + 0.0052083 prot_G0V709 [cytoplasm] -> carbon dioxide [vacuolar membrane] + phosphatidylethanolamine (1-18:1, 2-18:1) [vacuolar membrane]
   Genes: PSD2

290. PE phospholipase B (1-16:0, 2-16:1), cell envelope (No1) (r_3046No1)
   H2O [cell envelope] + phosphatidylethanolamine (1-16:0, 2-16:1) [cell envelope] + 1.4065e-07 prot_G0VJJ2 [cytoplasm] -> H+ [cell envelope] + palmitoleate [cell envelope] + 1-acylglycerophosphoethanolamine (16:0) [cell envelope]
   Genes: NCAS0H03620

291. LPE phospholipase B (16:0), cell envelope (No1) (r_3054No1)
   H2O [cell envelope] + 1-acylglycerophosphoethanolamine (16:0) [cell envelope] + 1.4065e-07 prot_G0VJJ2 [cytoplasm] -> H+ [cell envelope] + palmitate [cell envelope] + sn-glycero-3-phosphoethanolamine [cell envelope]
   Genes: NCAS0H03620

292. PE phospholipase B (1-16:1, 2-16:1), cell envelope (No1) (r_3047No1)
   H2O [cell envelope] + phosphatidylethanolamine (1-16:1, 2-16:1) [cell envelope] + 1.4065e-07 prot_G0VJJ2 [cytoplasm] -> H+ [cell envelope] + palmitoleate [cell envelope] + 1-acylglycerophosphoethanolamine (16:1) [cell envelope]
   Genes: NCAS0H03620

293. LPE phospholipase B (16:1), cell envelope (No1) (r_3055No1)
   H2O [cell envelope] + 1-acylglycerophosphoethanolamine (16:1) [cell envelope] + 1.4065e-07 prot_G0VJJ2 [cytoplasm] -> H+ [cell envelope] + palmitoleate [cell envelope] + sn-glycero-3-phosphoethanolamine [cell envelope]
   Genes: NCAS0H03620

294. PE phospholipase B (1-18:0, 2-16:1), cell envelope (No1) (r_3048No1)
   H2O [cell envelope] + phosphatidylethanolamine (1-18:0, 2-16:1) [cell envelope] + 1.4065e-07 prot_G0VJJ2 [cytoplasm] -> H+ [cell envelope] + palmitoleate [cell envelope] + 1-acylglycerophosphoethanolamine (18:0) [cell envelope]
   Genes: NCAS0H03620

295. LPE phospholipase B (18:0), cell envelope (No1) (r_3056No1)
   H2O [cell envelope] + 1-acylglycerophosphoethanolamine (18:0) [cell envelope] + 1.4065e-07 prot_G0VJJ2 [cytoplasm] -> H+ [cell envelope] + stearate [cell envelope] + sn-glycero-3-phosphoethanolamine [cell envelope]
   Genes: NCAS0H03620

296. PE phospholipase B (1-18:1, 2-16:1), cell envelope (No1) (r_3049No1)
   H2O [cell envelope] + phosphatidylethanolamine (1-18:1, 2-16:1) [cell envelope] + 1.4065e-07 prot_G0VJJ2 [cytoplasm] -> H+ [cell envelope] + palmitoleate [cell envelope] + 1-acylglycerophosphoethanolamine (18:1) [cell envelope]
   Genes: NCAS0H03620

297. LPE phospholipase B (18:1), cell envelope (No1) (r_3057No1)
   H2O [cell envelope] + 1-acylglycerophosphoethanolamine (18:1) [cell envelope] + 1.4065e-07 prot_G0VJJ2 [cytoplasm] -> H+ [cell envelope] + oleate [cell envelope] + sn-glycero-3-phosphoethanolamine [cell envelope]
   Genes: NCAS0H03620

298. PE phospholipase B (1-16:0, 2-18:1), cell envelope (No1) (r_3050No1)
   H2O [cell envelope] + phosphatidylethanolamine (1-16:0, 2-18:1) [cell envelope] + 1.4065e-07 prot_G0VJJ2 [cytoplasm] -> H+ [cell envelope] + oleate [cell envelope] + 1-acylglycerophosphoethanolamine (16:0) [cell envelope]
   Genes: NCAS0H03620

299. PE phospholipase B (1-16:1, 2-18:1), cell envelope (No1) (r_3051No1)
   H2O [cell envelope] + phosphatidylethanolamine (1-16:1, 2-18:1) [cell envelope] + 1.4065e-07 prot_G0VJJ2 [cytoplasm] -> H+ [cell envelope] + oleate [cell envelope] + 1-acylglycerophosphoethanolamine (16:1) [cell envelope]
   Genes: NCAS0H03620

300. PE phospholipase B (1-18:0, 2-18:1), cell envelope (No1) (r_3052No1)
   H2O [cell envelope] + phosphatidylethanolamine (1-18:0, 2-18:1) [cell envelope] + 1.4065e-07 prot_G0VJJ2 [cytoplasm] -> H+ [cell envelope] + oleate [cell envelope] + 1-acylglycerophosphoethanolamine (18:0) [cell envelope]
   Genes: NCAS0H03620

301. PE phospholipase B (1-18:1, 2-18:1), cell envelope (No1) (r_3053No1)
   H2O [cell envelope] + phosphatidylethanolamine (1-18:1, 2-18:1) [cell envelope] + 1.4065e-07 prot_G0VJJ2 [cytoplasm] -> H+ [cell envelope] + oleate [cell envelope] + 1-acylglycerophosphoethanolamine (18:1) [cell envelope]
   Genes: NCAS0H03620

302. PS phospholipase B (1-16:0, 2-16:1), cell envelope (No1) (r_3058No1)
   H2O [cell envelope] + phosphatidyl-L-serine (1-16:0, 2-16:1) [cell envelope] + 1.4065e-07 prot_G0VJJ2 [cytoplasm] -> H+ [cell envelope] + palmitoleate [cell envelope] + 1-acylglycerophosphoserine (16:0) [cell envelope]
   Genes: NCAS0H03620

303. LPS phospholipase B (16:0), cell envelope (No1) (r_3066No1)
   H2O [cell envelope] + 1-acylglycerophosphoserine (16:0) [cell envelope] + 1.4065e-07 prot_G0VJJ2 [cytoplasm] -> H+ [cell envelope] + palmitate [cell envelope] + sn-glycero-3-phosphoserine [cell envelope]
   Genes: NCAS0H03620

304. PS phospholipase B (1-16:1, 2-16:1), cell envelope (No1) (r_3059No1)
   H2O [cell envelope] + phosphatidyl-L-serine (1-16:1, 2-16:1) [cell envelope] + 1.4065e-07 prot_G0VJJ2 [cytoplasm] -> H+ [cell envelope] + palmitoleate [cell envelope] + 1-acylglycerophosphoserine (16:1) [cell envelope]
   Genes: NCAS0H03620

305. LPS phospholipase B (16:1), cell envelope (No1) (r_3067No1)
   H2O [cell envelope] + 1-acylglycerophosphoserine (16:1) [cell envelope] + 1.4065e-07 prot_G0VJJ2 [cytoplasm] -> H+ [cell envelope] + palmitoleate [cell envelope] + sn-glycero-3-phosphoserine [cell envelope]
   Genes: NCAS0H03620

306. PS phospholipase B (1-18:0, 2-16:1), cell envelope (No1) (r_3060No1)
   H2O [cell envelope] + phosphatidyl-L-serine (1-18:0, 2-16:1) [cell envelope] + 1.4065e-07 prot_G0VJJ2 [cytoplasm] -> H+ [cell envelope] + palmitoleate [cell envelope] + 1-acylglycerophosphoserine (18:0) [cell envelope]
   Genes: NCAS0H03620

307. LPS phospholipase B (18:0), cell envelope (No1) (r_3068No1)
   H2O [cell envelope] + 1-acylglycerophosphoserine (18:0) [cell envelope] + 1.4065e-07 prot_G0VJJ2 [cytoplasm] -> H+ [cell envelope] + stearate [cell envelope] + sn-glycero-3-phosphoserine [cell envelope]
   Genes: NCAS0H03620

308. PS phospholipase B (1-18:1, 2-16:1), cell envelope (No1) (r_3061No1)
   H2O [cell envelope] + phosphatidyl-L-serine (1-18:1, 2-16:1) [cell envelope] + 1.4065e-07 prot_G0VJJ2 [cytoplasm] -> H+ [cell envelope] + palmitoleate [cell envelope] + 1-acylglycerophosphoserine (18:1) [cell envelope]
   Genes: NCAS0H03620

309. LPS phospholipase B (18:1), cell envelope (No1) (r_3069No1)
   H2O [cell envelope] + 1-acylglycerophosphoserine (18:1) [cell envelope] + 1.4065e-07 prot_G0VJJ2 [cytoplasm] -> H+ [cell envelope] + oleate [cell envelope] + sn-glycero-3-phosphoserine [cell envelope]
   Genes: NCAS0H03620

310. PS phospholipase B (1-16:0, 2-18:1), cell envelope (No1) (r_3062No1)
   H2O [cell envelope] + phosphatidyl-L-serine (1-16:0, 2-18:1) [cell envelope] + 1.4065e-07 prot_G0VJJ2 [cytoplasm] -> H+ [cell envelope] + oleate [cell envelope] + 1-acylglycerophosphoserine (16:0) [cell envelope]
   Genes: NCAS0H03620

311. PS phospholipase B (1-16:1, 2-18:1), cell envelope (No1) (r_3063No1)
   H2O [cell envelope] + phosphatidyl-L-serine (1-16:1, 2-18:1) [cell envelope] + 1.4065e-07 prot_G0VJJ2 [cytoplasm] -> H+ [cell envelope] + oleate [cell envelope] + 1-acylglycerophosphoserine (16:1) [cell envelope]
   Genes: NCAS0H03620

312. PS phospholipase B (1-18:0, 2-18:1), cell envelope (No1) (r_3064No1)
   H2O [cell envelope] + phosphatidyl-L-serine (1-18:0, 2-18:1) [cell envelope] + 1.4065e-07 prot_G0VJJ2 [cytoplasm] -> H+ [cell envelope] + oleate [cell envelope] + 1-acylglycerophosphoserine (18:0) [cell envelope]
   Genes: NCAS0H03620

313. PS phospholipase B (1-18:1, 2-18:1), cell envelope (No1) (r_3065No1)
   H2O [cell envelope] + phosphatidyl-L-serine (1-18:1, 2-18:1) [cell envelope] + 1.4065e-07 prot_G0VJJ2 [cytoplasm] -> H+ [cell envelope] + oleate [cell envelope] + 1-acylglycerophosphoserine (18:1) [cell envelope]
   Genes: NCAS0H03620

314. PC phospholipase D (1-16:0, 2-16:1), cell envelope (No1) (r_3104No1)
   phosphatidylcholine (1-16:0, 2-16:1) [cell envelope] + H2O [cell envelope] + 0.00029869 prot_G0VAD4 [cytoplasm] -> choline [cell envelope] + H+ [cell envelope] + phosphatidate (1-16:0, 2-16:1) [cell envelope]
   Genes: SPO14

315. PC phospholipase D (1-16:1, 2-16:1), cell envelope (No1) (r_3105No1)
   H2O [cell envelope] + phosphatidylcholine (1-16:1, 2-16:1) [cell envelope] + 0.00029869 prot_G0VAD4 [cytoplasm] -> choline [cell envelope] + H+ [cell envelope] + phosphatidate (1-16:1, 2-16:1) [cell envelope]
   Genes: SPO14

316. PC phospholipase D (1-18:0, 2-16:1), cell envelope (No1) (r_3106No1)
   H2O [cell envelope] + phosphatidylcholine (1-18:0, 2-16:1) [cell envelope] + 0.00029869 prot_G0VAD4 [cytoplasm] -> choline [cell envelope] + H+ [cell envelope] + phosphatidate (1-18:0, 2-16:1) [cell envelope]
   Genes: SPO14

317. PC phospholipase D (1-18:1, 2-16:1), cell envelope (No1) (r_3107No1)
   H2O [cell envelope] + phosphatidylcholine (1-18:1, 2-16:1) [cell envelope] + 0.00029869 prot_G0VAD4 [cytoplasm] -> choline [cell envelope] + H+ [cell envelope] + phosphatidate (1-18:1, 2-16:1) [cell envelope]
   Genes: SPO14

318. PC phospholipase D (1-16:0, 2-18:1), cell envelope (No1) (r_3108No1)
   H2O [cell envelope] + phosphatidylcholine (1-16:0, 2-18:1) [cell envelope] + 0.00029869 prot_G0VAD4 [cytoplasm] -> choline [cell envelope] + H+ [cell envelope] + phosphatidate (1-16:0, 2-18:1) [cell envelope]
   Genes: SPO14

319. PC phospholipase D (1-16:1, 2-18:1), cell envelope (No1) (r_3109No1)
   H2O [cell envelope] + phosphatidylcholine (1-16:1, 2-18:1) [cell envelope] + 0.00029869 prot_G0VAD4 [cytoplasm] -> choline [cell envelope] + H+ [cell envelope] + phosphatidate (1-16:1, 2-18:1) [cell envelope]
   Genes: SPO14

320. PC phospholipase D (1-18:0, 2-18:1), cell envelope (No1) (r_3110No1)
   H2O [cell envelope] + phosphatidylcholine (1-18:0, 2-18:1) [cell envelope] + 0.00029869 prot_G0VAD4 [cytoplasm] -> choline [cell envelope] + H+ [cell envelope] + phosphatidate (1-18:0, 2-18:1) [cell envelope]
   Genes: SPO14

321. PC phospholipase D (1-18:1, 2-18:1), cell envelope (No1) (r_3111No1)
   H2O [cell envelope] + phosphatidylcholine (1-18:1, 2-18:1) [cell envelope] + 0.00029869 prot_G0VAD4 [cytoplasm] -> choline [cell envelope] + H+ [cell envelope] + phosphatidate (1-18:1, 2-18:1) [cell envelope]
   Genes: SPO14

322. glycerol-3-phosphate dehydrogenase (fad) (r_0490), EC 1.1.5.3
   FAD + glycerol 3-phosphate -> dihydroxyacetone phosphate + FADH2  (mitochondrion)
   Genes: GUT2

323. glycerol-3-phosphate dehydrogenase (NAD) (No1) (r_0492No1)
   dihydroxyacetone phosphate [mitochondrion] + H+ [mitochondrion] + NADH [mitochondrion] + 7.1225e-07 prot_G0VK39 [cytoplasm] -> glycerol 3-phosphate [mitochondrion] + NAD [mitochondrion]
   Genes: NCAS0I02050

324. PGP phosphatase (1-16:0, 2-16:1), mitochondrial membrane (r_2542), EC 3.1.3.27
   3-(3-sn-phosphatidyl)-sn-glycerol 1-phosphate (1-16:0, 2-16:1) + H2O -> phosphatidylglycerol (1-16:0, 2-16:1) + phosphate  (mitochondrial membrane)
   Genes: GEP4

325. CL synthase (1-16:0, 2-16:1, 3-16:0, 4-16:1), mitochondrial membrane (r_2548), EC 2.7.8.41
   CDP-diacylglycerol (1-16:0, 2-16:1) + phosphatidylglycerol (1-16:0, 2-16:1) -> H+ + CMP + cardiolipin (1-16:0, 2-16:1, 3-16:0, 4-16:1)  (mitochondrial membrane)
   Genes: CRD1

326. CL (1-16:0, 2-16:1, 3-16:0, 4-16:1) phospholipase (1-position), mitochondrial membrane (r_2584), EC 3.5.1.-
   H2O + cardiolipin (1-16:0, 2-16:1, 3-16:0, 4-16:1) -> H+ + monolysocardiolipin (2-16:1, 3-16:0, 4-16:1) + palmitate  (mitochondrial membrane)
   Genes: CLD1

327. MLCL (2-16:1, 3-16:0, 4-16:1):PC (1-16:0, 2-16:1) acyltransferase, mitochondrial membrane (r_2620), EC 2.3.1.23
   monolysocardiolipin (2-16:1, 3-16:0, 4-16:1) + phosphatidylcholine (1-16:0, 2-16:1) -> cardiolipin (1-16:1, 2-16:1, 3-16:0, 4-16:1) + 1-acylglycerophosphocholine (16:0)  (mitochondrial membrane)
   Genes: TAZ1

328. CL (1-16:1, 2-16:1, 3-16:0, 4-16:1) phospholipase (3-position), mitochondrial membrane (r_2605), EC 3.5.1.-
   H2O + cardiolipin (1-16:1, 2-16:1, 3-16:0, 4-16:1) -> H+ + palmitate + monolysocardiolipin (1-16:1, 2-16:1, 4-16:1)  (mitochondrial membrane)
   Genes: CLD1

329. MLCL (1-16:1, 2-16:1, 4-16:1):PC (1-16:0, 2-16:1) acyltransferase, mitochondrial membrane (r_2732), EC 2.3.1.23
   monolysocardiolipin (1-16:1, 2-16:1, 4-16:1) + phosphatidylcholine (1-16:0, 2-16:1) -> cardiolipin (1-16:1, 2-16:1, 3-16:1, 4-16:1) + 1-acylglycerophosphocholine (16:0)  (mitochondrial membrane)
   Genes: TAZ1

330. MLCL (2-16:1, 3-16:1, 4-16:1):PC (1-16:0, 2-16:1) acyltransferase, mitochondrial membrane (reversible) (r_2628_REV), EC 2.3.1.23
   cardiolipin (1-16:1, 2-16:1, 3-16:1, 4-16:1) + 1-acylglycerophosphocholine (16:0) -> monolysocardiolipin (2-16:1, 3-16:1, 4-16:1) + phosphatidylcholine (1-16:0, 2-16:1)  (mitochondrial membrane)
   Genes: TAZ1

331. MLCL (2-16:1, 3-16:1, 4-16:1):PC (1-16:0, 2-16:1) acyltransferase, mitochondrial membrane (r_2628), EC 2.3.1.23
   monolysocardiolipin (2-16:1, 3-16:1, 4-16:1) + phosphatidylcholine (1-16:0, 2-16:1) -> cardiolipin (1-16:1, 2-16:1, 3-16:1, 4-16:1) + 1-acylglycerophosphocholine (16:0)  (mitochondrial membrane)
   Genes: TAZ1

332. MLCL (2-16:1, 3-16:1, 4-16:1):PC (1-16:1, 2-16:1) acyltransferase, mitochondrial membrane (reversible) (r_2629_REV), EC 2.3.1.23
   cardiolipin (1-16:1, 2-16:1, 3-16:1, 4-16:1) + 1-acylglycerophosphocholine (16:1) -> monolysocardiolipin (2-16:1, 3-16:1, 4-16:1) + phosphatidylcholine (1-16:1, 2-16:1)  (mitochondrial membrane)
   Genes: TAZ1

333. MLCL (2-16:1, 3-16:1, 4-16:1):PC (1-16:1, 2-16:1) acyltransferase, mitochondrial membrane (r_2629), EC 2.3.1.23
   monolysocardiolipin (2-16:1, 3-16:1, 4-16:1) + phosphatidylcholine (1-16:1, 2-16:1) -> cardiolipin (1-16:1, 2-16:1, 3-16:1, 4-16:1) + 1-acylglycerophosphocholine (16:1)  (mitochondrial membrane)
   Genes: TAZ1

334. MLCL (2-16:1, 3-16:1, 4-16:1):PC (1-18:0, 2-16:1) acyltransferase, mitochondrial membrane (reversible) (r_2630_REV), EC 2.3.1.23
   cardiolipin (1-16:1, 2-16:1, 3-16:1, 4-16:1) + 1-acylglycerophosphocholine (18:0) -> monolysocardiolipin (2-16:1, 3-16:1, 4-16:1) + phosphatidylcholine (1-18:0, 2-16:1)  (mitochondrial membrane)
   Genes: TAZ1

335. MLCL (2-16:1, 3-16:1, 4-16:1):PC (1-18:0, 2-16:1) acyltransferase, mitochondrial membrane (r_2630), EC 2.3.1.23
   monolysocardiolipin (2-16:1, 3-16:1, 4-16:1) + phosphatidylcholine (1-18:0, 2-16:1) -> cardiolipin (1-16:1, 2-16:1, 3-16:1, 4-16:1) + 1-acylglycerophosphocholine (18:0)  (mitochondrial membrane)
   Genes: TAZ1

336. MLCL (2-16:1, 3-16:1, 4-16:1):PC (1-18:1, 2-16:1) acyltransferase, mitochondrial membrane (reversible) (r_2631_REV), EC 2.3.1.23
   cardiolipin (1-16:1, 2-16:1, 3-16:1, 4-16:1) + 1-acylglycerophosphocholine (18:1) -> monolysocardiolipin (2-16:1, 3-16:1, 4-16:1) + phosphatidylcholine (1-18:1, 2-16:1)  (mitochondrial membrane)
   Genes: TAZ1

337. MLCL (2-16:1, 3-16:1, 4-16:1):PC (1-18:1, 2-16:1) acyltransferase, mitochondrial membrane (r_2631), EC 2.3.1.23
   monolysocardiolipin (2-16:1, 3-16:1, 4-16:1) + phosphatidylcholine (1-18:1, 2-16:1) -> cardiolipin (1-16:1, 2-16:1, 3-16:1, 4-16:1) + 1-acylglycerophosphocholine (18:1)  (mitochondrial membrane)
   Genes: TAZ1

338. MLCL (1-16:1, 2-16:1, 4-16:1):PC (1-16:0, 2-16:1) acyltransferase, mitochondrial membrane (reversible) (r_2732_REV), EC 2.3.1.23
   cardiolipin (1-16:1, 2-16:1, 3-16:1, 4-16:1) + 1-acylglycerophosphocholine (16:0) -> monolysocardiolipin (1-16:1, 2-16:1, 4-16:1) + phosphatidylcholine (1-16:0, 2-16:1)  (mitochondrial membrane)
   Genes: TAZ1

339. MLCL (1-16:1, 2-16:1, 4-16:1):PC (1-16:1, 2-16:1) acyltransferase, mitochondrial membrane (r_2733), EC 2.3.1.23
   monolysocardiolipin (1-16:1, 2-16:1, 4-16:1) + phosphatidylcholine (1-16:1, 2-16:1) -> cardiolipin (1-16:1, 2-16:1, 3-16:1, 4-16:1) + 1-acylglycerophosphocholine (16:1)  (mitochondrial membrane)
   Genes: TAZ1

340. MLCL (1-16:1, 2-16:1, 4-16:1):PC (1-16:1, 2-16:1) acyltransferase, mitochondrial membrane (reversible) (r_2733_REV), EC 2.3.1.23
   cardiolipin (1-16:1, 2-16:1, 3-16:1, 4-16:1) + 1-acylglycerophosphocholine (16:1) -> monolysocardiolipin (1-16:1, 2-16:1, 4-16:1) + phosphatidylcholine (1-16:1, 2-16:1)  (mitochondrial membrane)
   Genes: TAZ1

341. MLCL (1-16:1, 2-16:1, 4-16:1):PC (1-18:0, 2-16:1) acyltransferase, mitochondrial membrane (r_2734), EC 2.3.1.23
   monolysocardiolipin (1-16:1, 2-16:1, 4-16:1) + phosphatidylcholine (1-18:0, 2-16:1) -> cardiolipin (1-16:1, 2-16:1, 3-16:1, 4-16:1) + 1-acylglycerophosphocholine (18:0)  (mitochondrial membrane)
   Genes: TAZ1

342. MLCL (1-16:1, 2-16:1, 4-16:1):PC (1-18:0, 2-16:1) acyltransferase, mitochondrial membrane (reversible) (r_2734_REV), EC 2.3.1.23
   cardiolipin (1-16:1, 2-16:1, 3-16:1, 4-16:1) + 1-acylglycerophosphocholine (18:0) -> monolysocardiolipin (1-16:1, 2-16:1, 4-16:1) + phosphatidylcholine (1-18:0, 2-16:1)  (mitochondrial membrane)
   Genes: TAZ1

343. MLCL (1-16:1, 2-16:1, 4-16:1):PC (1-18:1, 2-16:1) acyltransferase, mitochondrial membrane (r_2735), EC 2.3.1.23
   monolysocardiolipin (1-16:1, 2-16:1, 4-16:1) + phosphatidylcholine (1-18:1, 2-16:1) -> cardiolipin (1-16:1, 2-16:1, 3-16:1, 4-16:1) + 1-acylglycerophosphocholine (18:1)  (mitochondrial membrane)
   Genes: TAZ1

344. MLCL (1-16:1, 2-16:1, 4-16:1):PC (1-18:1, 2-16:1) acyltransferase, mitochondrial membrane (reversible) (r_2735_REV), EC 2.3.1.23
   cardiolipin (1-16:1, 2-16:1, 3-16:1, 4-16:1) + 1-acylglycerophosphocholine (18:1) -> monolysocardiolipin (1-16:1, 2-16:1, 4-16:1) + phosphatidylcholine (1-18:1, 2-16:1)  (mitochondrial membrane)
   Genes: TAZ1

345. MLCL (1-16:1, 2-16:1, 4-16:1):PC (1-16:0, 2-18:1) acyltransferase, mitochondrial membrane (r_2736), EC 2.3.1.23
   monolysocardiolipin (1-16:1, 2-16:1, 4-16:1) + phosphatidylcholine (1-16:0, 2-18:1) -> cardiolipin (1-16:1, 2-16:1, 3-18:1, 4-16:1) + 1-acylglycerophosphocholine (16:0)  (mitochondrial membrane)
   Genes: TAZ1

346. MLCL (2-16:1, 3-18:1, 4-16:1):PC (1-16:0, 2-16:1) acyltransferase, mitochondrial membrane (reversible) (r_2644_REV), EC 2.3.1.23
   cardiolipin (1-16:1, 2-16:1, 3-18:1, 4-16:1) + 1-acylglycerophosphocholine (16:0) -> monolysocardiolipin (2-16:1, 3-18:1, 4-16:1) + phosphatidylcholine (1-16:0, 2-16:1)  (mitochondrial membrane)
   Genes: TAZ1

347. MLCL (2-16:1, 3-18:1, 4-16:1):PC (1-16:0, 2-16:1) acyltransferase, mitochondrial membrane (r_2644), EC 2.3.1.23
   monolysocardiolipin (2-16:1, 3-18:1, 4-16:1) + phosphatidylcholine (1-16:0, 2-16:1) -> cardiolipin (1-16:1, 2-16:1, 3-18:1, 4-16:1) + 1-acylglycerophosphocholine (16:0)  (mitochondrial membrane)
   Genes: TAZ1

348. MLCL (2-16:1, 3-18:1, 4-16:1):PC (1-16:1, 2-16:1) acyltransferase, mitochondrial membrane (reversible) (r_2645_REV), EC 2.3.1.23
   cardiolipin (1-16:1, 2-16:1, 3-18:1, 4-16:1) + 1-acylglycerophosphocholine (16:1) -> monolysocardiolipin (2-16:1, 3-18:1, 4-16:1) + phosphatidylcholine (1-16:1, 2-16:1)  (mitochondrial membrane)
   Genes: TAZ1

349. MLCL (2-16:1, 3-18:1, 4-16:1):PC (1-16:1, 2-16:1) acyltransferase, mitochondrial membrane (r_2645), EC 2.3.1.23
   monolysocardiolipin (2-16:1, 3-18:1, 4-16:1) + phosphatidylcholine (1-16:1, 2-16:1) -> cardiolipin (1-16:1, 2-16:1, 3-18:1, 4-16:1) + 1-acylglycerophosphocholine (16:1)  (mitochondrial membrane)
   Genes: TAZ1

350. MLCL (2-16:1, 3-18:1, 4-16:1):PC (1-18:0, 2-16:1) acyltransferase, mitochondrial membrane (reversible) (r_2646_REV), EC 2.3.1.23
   cardiolipin (1-16:1, 2-16:1, 3-18:1, 4-16:1) + 1-acylglycerophosphocholine (18:0) -> monolysocardiolipin (2-16:1, 3-18:1, 4-16:1) + phosphatidylcholine (1-18:0, 2-16:1)  (mitochondrial membrane)
   Genes: TAZ1

351. MLCL (2-16:1, 3-18:1, 4-16:1):PC (1-18:0, 2-16:1) acyltransferase, mitochondrial membrane (r_2646), EC 2.3.1.23
   monolysocardiolipin (2-16:1, 3-18:1, 4-16:1) + phosphatidylcholine (1-18:0, 2-16:1) -> cardiolipin (1-16:1, 2-16:1, 3-18:1, 4-16:1) + 1-acylglycerophosphocholine (18:0)  (mitochondrial membrane)
   Genes: TAZ1

352. MLCL (2-16:1, 3-18:1, 4-16:1):PC (1-18:1, 2-16:1) acyltransferase, mitochondrial membrane (reversible) (r_2647_REV), EC 2.3.1.23
   cardiolipin (1-16:1, 2-16:1, 3-18:1, 4-16:1) + 1-acylglycerophosphocholine (18:1) -> monolysocardiolipin (2-16:1, 3-18:1, 4-16:1) + phosphatidylcholine (1-18:1, 2-16:1)  (mitochondrial membrane)
   Genes: TAZ1

353. MLCL (2-16:1, 3-18:1, 4-16:1):PC (1-18:1, 2-16:1) acyltransferase, mitochondrial membrane (r_2647), EC 2.3.1.23
   monolysocardiolipin (2-16:1, 3-18:1, 4-16:1) + phosphatidylcholine (1-18:1, 2-16:1) -> cardiolipin (1-16:1, 2-16:1, 3-18:1, 4-16:1) + 1-acylglycerophosphocholine (18:1)  (mitochondrial membrane)
   Genes: TAZ1

354. MLCL (1-16:1, 2-16:1, 4-16:1):PC (1-16:0, 2-18:1) acyltransferase, mitochondrial membrane (reversible) (r_2736_REV), EC 2.3.1.23
   cardiolipin (1-16:1, 2-16:1, 3-18:1, 4-16:1) + 1-acylglycerophosphocholine (16:0) -> monolysocardiolipin (1-16:1, 2-16:1, 4-16:1) + phosphatidylcholine (1-16:0, 2-18:1)  (mitochondrial membrane)
   Genes: TAZ1

355. MLCL (1-16:1, 2-16:1, 4-16:1):PC (1-16:1, 2-18:1) acyltransferase, mitochondrial membrane (r_2737), EC 2.3.1.23
   monolysocardiolipin (1-16:1, 2-16:1, 4-16:1) + phosphatidylcholine (1-16:1, 2-18:1) -> cardiolipin (1-16:1, 2-16:1, 3-18:1, 4-16:1) + 1-acylglycerophosphocholine (16:1)  (mitochondrial membrane)
   Genes: TAZ1

356. MLCL (1-16:1, 2-16:1, 4-16:1):PC (1-16:1, 2-18:1) acyltransferase, mitochondrial membrane (reversible) (r_2737_REV), EC 2.3.1.23
   cardiolipin (1-16:1, 2-16:1, 3-18:1, 4-16:1) + 1-acylglycerophosphocholine (16:1) -> monolysocardiolipin (1-16:1, 2-16:1, 4-16:1) + phosphatidylcholine (1-16:1, 2-18:1)  (mitochondrial membrane)
   Genes: TAZ1

357. MLCL (1-16:1, 2-16:1, 4-16:1):PC (1-18:0, 2-18:1) acyltransferase, mitochondrial membrane (r_2738), EC 2.3.1.23
   monolysocardiolipin (1-16:1, 2-16:1, 4-16:1) + phosphatidylcholine (1-18:0, 2-18:1) -> cardiolipin (1-16:1, 2-16:1, 3-18:1, 4-16:1) + 1-acylglycerophosphocholine (18:0)  (mitochondrial membrane)
   Genes: TAZ1

358. MLCL (1-16:1, 2-16:1, 4-16:1):PC (1-18:0, 2-18:1) acyltransferase, mitochondrial membrane (reversible) (r_2738_REV), EC 2.3.1.23
   cardiolipin (1-16:1, 2-16:1, 3-18:1, 4-16:1) + 1-acylglycerophosphocholine (18:0) -> monolysocardiolipin (1-16:1, 2-16:1, 4-16:1) + phosphatidylcholine (1-18:0, 2-18:1)  (mitochondrial membrane)
   Genes: TAZ1

359. MLCL (1-16:1, 2-16:1, 4-16:1):PC (1-18:1, 2-18:1) acyltransferase, mitochondrial membrane (r_2739), EC 2.3.1.23
   monolysocardiolipin (1-16:1, 2-16:1, 4-16:1) + phosphatidylcholine (1-18:1, 2-18:1) -> cardiolipin (1-16:1, 2-16:1, 3-18:1, 4-16:1) + 1-acylglycerophosphocholine (18:1)  (mitochondrial membrane)
   Genes: TAZ1

360. MLCL (1-16:1, 2-16:1, 4-16:1):PC (1-18:1, 2-18:1) acyltransferase, mitochondrial membrane (reversible) (r_2739_REV), EC 2.3.1.23
   cardiolipin (1-16:1, 2-16:1, 3-18:1, 4-16:1) + 1-acylglycerophosphocholine (18:1) -> monolysocardiolipin (1-16:1, 2-16:1, 4-16:1) + phosphatidylcholine (1-18:1, 2-18:1)  (mitochondrial membrane)
   Genes: TAZ1

361. MLCL (2-16:1, 3-16:0, 4-16:1):PC (1-18:1, 2-18:1) acyltransferase, mitochondrial membrane (r_2627), EC 2.3.1.23
   monolysocardiolipin (2-16:1, 3-16:0, 4-16:1) + phosphatidylcholine (1-18:1, 2-18:1) -> cardiolipin (1-18:1, 2-16:1, 3-16:0, 4-16:1) + 1-acylglycerophosphocholine (18:1)  (mitochondrial membrane)
   Genes: TAZ1

362. CL (1-18:1, 2-16:1, 3-16:0, 4-16:1) phospholipase (3-position), mitochondrial membrane (r_2611), EC 3.5.1.-
   H2O + cardiolipin (1-18:1, 2-16:1, 3-16:0, 4-16:1) -> H+ + palmitate + monolysocardiolipin (1-18:1, 2-16:1, 4-16:1)  (mitochondrial membrane)
   Genes: CLD1

363. MLCL (1-18:1, 2-16:1, 4-16:1):PC (1-16:0, 2-16:1) acyltransferase, mitochondrial membrane (r_2764), EC 2.3.1.23
   monolysocardiolipin (1-18:1, 2-16:1, 4-16:1) + phosphatidylcholine (1-16:0, 2-16:1) -> cardiolipin (1-18:1, 2-16:1, 3-16:1, 4-16:1) + 1-acylglycerophosphocholine (16:0)  (mitochondrial membrane)
   Genes: TAZ1

364. MLCL (2-16:1, 3-16:1, 4-16:1):PC (1-16:0, 2-18:1) acyltransferase, mitochondrial membrane (reversible) (r_2632_REV), EC 2.3.1.23
   cardiolipin (1-18:1, 2-16:1, 3-16:1, 4-16:1) + 1-acylglycerophosphocholine (16:0) -> monolysocardiolipin (2-16:1, 3-16:1, 4-16:1) + phosphatidylcholine (1-16:0, 2-18:1)  (mitochondrial membrane)
   Genes: TAZ1

365. MLCL (2-16:1, 3-16:1, 4-16:1):PC (1-16:0, 2-18:1) acyltransferase, mitochondrial membrane (r_2632), EC 2.3.1.23
   monolysocardiolipin (2-16:1, 3-16:1, 4-16:1) + phosphatidylcholine (1-16:0, 2-18:1) -> cardiolipin (1-18:1, 2-16:1, 3-16:1, 4-16:1) + 1-acylglycerophosphocholine (16:0)  (mitochondrial membrane)
   Genes: TAZ1

366. MLCL (2-16:1, 3-16:1, 4-16:1):PC (1-16:1, 2-18:1) acyltransferase, mitochondrial membrane (reversible) (r_2633_REV), EC 2.3.1.23
   cardiolipin (1-18:1, 2-16:1, 3-16:1, 4-16:1) + 1-acylglycerophosphocholine (16:1) -> monolysocardiolipin (2-16:1, 3-16:1, 4-16:1) + phosphatidylcholine (1-16:1, 2-18:1)  (mitochondrial membrane)
   Genes: TAZ1

367. MLCL (2-16:1, 3-16:1, 4-16:1):PC (1-16:1, 2-18:1) acyltransferase, mitochondrial membrane (r_2633), EC 2.3.1.23
   monolysocardiolipin (2-16:1, 3-16:1, 4-16:1) + phosphatidylcholine (1-16:1, 2-18:1) -> cardiolipin (1-18:1, 2-16:1, 3-16:1, 4-16:1) + 1-acylglycerophosphocholine (16:1)  (mitochondrial membrane)
   Genes: TAZ1

368. MLCL (2-16:1, 3-16:1, 4-16:1):PC (1-18:0, 2-18:1) acyltransferase, mitochondrial membrane (reversible) (r_2634_REV), EC 2.3.1.23
   cardiolipin (1-18:1, 2-16:1, 3-16:1, 4-16:1) + 1-acylglycerophosphocholine (18:0) -> monolysocardiolipin (2-16:1, 3-16:1, 4-16:1) + phosphatidylcholine (1-18:0, 2-18:1)  (mitochondrial membrane)
   Genes: TAZ1

369. MLCL (2-16:1, 3-16:1, 4-16:1):PC (1-18:0, 2-18:1) acyltransferase, mitochondrial membrane (r_2634), EC 2.3.1.23
   monolysocardiolipin (2-16:1, 3-16:1, 4-16:1) + phosphatidylcholine (1-18:0, 2-18:1) -> cardiolipin (1-18:1, 2-16:1, 3-16:1, 4-16:1) + 1-acylglycerophosphocholine (18:0)  (mitochondrial membrane)
   Genes: TAZ1

370. MLCL (2-16:1, 3-16:1, 4-16:1):PC (1-18:1, 2-18:1) acyltransferase, mitochondrial membrane (reversible) (r_2635_REV), EC 2.3.1.23
   cardiolipin (1-18:1, 2-16:1, 3-16:1, 4-16:1) + 1-acylglycerophosphocholine (18:1) -> monolysocardiolipin (2-16:1, 3-16:1, 4-16:1) + phosphatidylcholine (1-18:1, 2-18:1)  (mitochondrial membrane)
   Genes: TAZ1

371. MLCL (2-16:1, 3-16:1, 4-16:1):PC (1-18:1, 2-18:1) acyltransferase, mitochondrial membrane (r_2635), EC 2.3.1.23
   monolysocardiolipin (2-16:1, 3-16:1, 4-16:1) + phosphatidylcholine (1-18:1, 2-18:1) -> cardiolipin (1-18:1, 2-16:1, 3-16:1, 4-16:1) + 1-acylglycerophosphocholine (18:1)  (mitochondrial membrane)
   Genes: TAZ1

372. MLCL (1-18:1, 2-16:1, 4-16:1):PC (1-16:0, 2-16:1) acyltransferase, mitochondrial membrane (reversible) (r_2764_REV), EC 2.3.1.23
   cardiolipin (1-18:1, 2-16:1, 3-16:1, 4-16:1) + 1-acylglycerophosphocholine (16:0) -> monolysocardiolipin (1-18:1, 2-16:1, 4-16:1) + phosphatidylcholine (1-16:0, 2-16:1)  (mitochondrial membrane)
   Genes: TAZ1